L-lysine degradation via saccharopine pathway in Nitrincola nitratireducens

Class: Amino-acid degradation. Proteins placed by automatic annotation (unreviewed entries).

Sub-pathway: glutaryl-CoA from L-lysine
Step 6 of 6: dihydrolipoyllysine-residue succinyltransferase (EC 2.3.1.61). Genes: sucB (D791_00467, W9V1A5)
  N(6)-[(R)-dihydrolipoyl]-L-lysyl-[protein] + succinyl-CoA = N(6)-[(R)-S(8)-succinyldihydrolipoyl]-L-lysyl-[protein] + CoA [RHEA:15213]
